One subsystem of AGORA2 Bacteroides uniformis ERR1022271, a genome-scale metabolic model of Bacteroides uniformis ERR1022271, version 2.01: 23 reactions and 13 genes.

- (R)-2,3-Dihydroxy-3-methylpentanoate + NADP+ <=> (R)-3-Hydroxy-3-methyl-2-oxopentanoate + H+ + NADPH in the cytosol. (R)-2,3-Dihydroxy-3-methylpentanoate:NADP+ oxidoreductase (EC 1.1.1.86), encoded by ERR1022271.contigs.RAST.CDS.2983.
- (S)-2-Aceto-2-hydroxybutanoate <=> (R)-3-Hydroxy-3-methyl-2-oxopentanoate in the cytosol. (S)-2-Aceto-2-hydroxybutanoate isomerase (EC 1.1.1.86, 5.4.99.3), encoded by ERR1022271.contigs.RAST.CDS.2983.
- (R)-2,3-Dihydroxy-3-methylbutanoate => 3-methyl-2-oxobutanoate + H2O in the cytosol. dihydroxy-acid dehydratase (2,3-dihydroxy-3-methylbutanoate) (EC 4.2.1.9), encoded by ERR1022271.contigs.RAST.CDS.2979.
- 3-Carboxy-3-hydroxy-4-methylpentanoate + CoA + H+ <=> 3-methyl-2-oxobutanoate + Acetyl-CoA + H2O in the cytosol. 3-methyl-2-oxobutanoate synthase (EC 2.3.3.13, 4.1.3.12), encoded by ERR1022271.contigs.RAST.CDS.1272.
- 2-Oxoglutarate + L-valine <=> 3-methyl-2-oxobutanoate + L-glutamate in the cytosol. Valine Transaminase (EC 2.6.1.42, 2.6.1.6), encoded by ERR1022271.contigs.RAST.CDS.2768.
- 2-Oxoglutarate + L-isoleucine <=> 3-methyl-2-oxopentanoate + L-glutamate in the cytosol. Isoleucine Transaminase (EC 2.6.1.42), encoded by ERR1022271.contigs.RAST.CDS.2768.
- 3-methyl-2-oxopentanoate + CoA + NAD+ => 2-methylbutanoyl-CoA(4-) + CO2 + NADH in the cytosol. 2-oxoisovalerate dehydrogenase (acylating; 3-methyl-2-oxopentanoate) (EC 1.2.1.25), no gene assigned.
- 2-Oxoglutarate + L-leucine <=> 4-methyl-2-oxopentanoate + L-glutamate in the cytosol. Leucine Transaminase (EC 2.6.1.42, 2.6.1.6, 2.6.1.67), encoded by ERR1022271.contigs.RAST.CDS.2768.
- 4-methyl-2-oxopentanoate + CoA + NAD+ <=> CO2 + Isovaleryl-CoA + NADH in the cytosol. 2-oxoisovalerate dehydrogenase (acylating; 4-methyl-2-oxopentaoate) (EC 1.2.1.25), no gene assigned.
- (R)-2,3-Dihydroxy-3-methylpentanoate => 3-methyl-2-oxopentanoate + H2O in the cytosol. Dihydroxy-acid dehydratase (2,3-dihydroxy-3-methylpentanoate) (EC 4.2.1.9), encoded by ERR1022271.contigs.RAST.CDS.2979.
- 3-hydroxy-2-methylpropanoate + NAD+ => 2-methyl-3-oxopropanoate + H+ + NADH in the cytosol. 3 hydroxyisobutyrate dehydrogenase (EC 1.1.1.31), encoded by ERR1022271.contigs.RAST.CDS.3556.
- 3-Carboxy-2-hydroxy-4-methylpentanoate + NAD+ <=> 3-Carboxy-4-methyl-2-oxopentanoate + H+ + NADH in the cytosol. 3-isopropylmalate dehydrogenase (EC 1.1.1.85), encoded by ERR1022271.contigs.RAST.CDS.1277.
- 3-Carboxy-2-hydroxy-4-methylpentanoate <=> 2-Isopropylmaleate + H2O in the cytosol. 3-isopropylmalate dehydratase (EC 4.2.1.33), encoded by ERR1022271.contigs.RAST.CDS.1274 or ERR1022271.contigs.RAST.CDS.1273 or (ERR1022271.contigs.RAST.CDS.1274 and ERR1022271.contigs.RAST.CDS.1273).
- 2-Isopropylmaleate + H2O <=> 3-Carboxy-3-hydroxy-4-methylpentanoate in the cytosol. 2-isopropylmalate hydratase (EC 4.2.1.33), encoded by ERR1022271.contigs.RAST.CDS.1274 or ERR1022271.contigs.RAST.CDS.1273 or (ERR1022271.contigs.RAST.CDS.1273 and ERR1022271.contigs.RAST.CDS.1274).
- (R)-2,3-Dihydroxy-3-methylbutanoate + NADP+ <=> (S)-2-Acetolactate + H+ + NADPH in the cytosol. ketol-acid reductoisomerase (2,3-dihydroxy-3-methylbutanoate) (EC 1.1.1.86), encoded by ERR1022271.contigs.RAST.CDS.2983.
- (S)-2-Acetolactate + Thiamine diphosphate <=> Hydroxy ethyl Thiamin diphosphate + Pyruvate in the cytosol. 2-Acetolactate pyruvate-lyase (carboxylating) (EC 2.2.1.6), encoded by ERR1022271.contigs.RAST.CDS.2980 and ERR1022271.contigs.RAST.CDS.2981.
- 2-Oxobutanoate + Hydroxy ethyl Thiamin diphosphate <=> (S)-2-Aceto-2-hydroxybutanoate + Thiamine diphosphate in the cytosol. (S)-2-Aceto-2-hydroxybutanoate pyruvate-lyase (carboxylating) (EC 2.2.1.6), encoded by ERR1022271.contigs.RAST.CDS.2980 and ERR1022271.contigs.RAST.CDS.2981.
- H+ + Pyruvate + Thiamine diphosphate => CO2 + Hydroxy ethyl Thiamin diphosphate in the cytosol. pyruvatethiamin diphosphate acetaldehydetransferase (EC 2.2.1.6), encoded by ERR1022271.contigs.RAST.CDS.2981 and ERR1022271.contigs.RAST.CDS.2980.
- (S)-2-Acetolactate <=> 2-Oxo-3-hydroxyisovalerate in the cytosol. (S)-2-Acetolactate isomerase (EC 5.4.99.3, 1.1.1.86), encoded by ERR1022271.contigs.RAST.CDS.2983.
- (R)-2,3-Dihydroxy-3-methylbutanoate + NADP+ <=> 2-Oxo-3-hydroxyisovalerate + H+ + NADPH in the cytosol. ketol-acid reductoisomerase (2,3-dihydroxy-3-methylbutanoate) (EC 1.1.1.86), encoded by ERR1022271.contigs.RAST.CDS.2983.
- 2 H2O + 3 L-leucine => CO2 + 2 Isocaproate + Isovalerate, 3-Methylbutanoate + 3 Ammonium in the cytosol. Leucine oxidation by gut bacteria, no gene assigned.
- H+ + (S)-methylmalonyl-CoA(5-) => CO2 + Propanoyl-CoA in the cytosol. Methylmalonyl Coenzyme A Decarboxylase (EC 4.1.1.9), encoded by (ERR1022271.contigs.RAST.CDS.1635 or ERR1022271.contigs.RAST.CDS.917) or ERR1022271.contigs.RAST.CDS.1632.
- 4 H2O + 5 L-valine => CO2 + H+ + 6 Isobutyrate, 2-Methylpropanoate + 5 Ammonium in the cytosol. Valine oxidation by gut bacteria, no gene assigned.

Genes: ERR1022271.contigs.RAST.CDS.2983, ERR1022271.contigs.RAST.CDS.1272, ERR1022271.contigs.RAST.CDS.2980, ERR1022271.contigs.RAST.CDS.2981, ERR1022271.contigs.RAST.CDS.2979, ERR1022271.contigs.RAST.CDS.3556, ERR1022271.contigs.RAST.CDS.2768, ERR1022271.contigs.RAST.CDS.1277, ERR1022271.contigs.RAST.CDS.1274, ERR1022271.contigs.RAST.CDS.1273, ERR1022271.contigs.RAST.CDS.1635, ERR1022271.contigs.RAST.CDS.917, ERR1022271.contigs.RAST.CDS.1632

Subsystem: Valine, leucine, and isoleucine metabolism